Organism: Erwinia typographi. Proteins placed by automatic annotation (unreviewed entries).

Member: phosphatidylglycerol--prolipoprotein diacylglyceryl transferase (EC 2.5.1.145). Genes: lgt (NG99_25585, A0A0A3YLN4)
  L-cysteinyl-[prolipoprotein] + a 1,2-diacyl-sn-glycero-3-phospho-(1'-sn-glycerol) = an S-1,2-diacyl-sn-glyceryl-L-cysteinyl-[prolipoprotein] + sn-glycerol 1-phosphate + H(+) [RHEA:56712]

Pathway: lipoprotein biosynthesis (diacylglyceryl transfer) (protein modification) in Erwinia typographi.
